Organism: Streptomyces antimycoticus. Proteins placed by automatic annotation (unreviewed entries).

Member: assimilatory sulfite reductase (ferredoxin) (EC 1.8.7.1). Genes: SANT12839_034210 (A0A4D4K8K1)
  hydrogen sulfide + 6 oxidized [2Fe-2S]-[ferredoxin] + 3 H2O = sulfite + 6 reduced [2Fe-2S]-[ferredoxin] + 7 H(+) [RHEA:23132]

Pathway: nitrate reduction (assimilation) (nitrogen metabolism) in Streptomyces antimycoticus.
